Isopentenyl diphosphate biosynthesis via mevalonate pathway in Enterococcus phoeniculicola ATCC BAA-412

Class: Isoprenoid biosynthesis. Proteins placed by automatic annotation (unreviewed entries).

Other members. Genes: UC3_02946 (R3TNG9), UC3_02944 (R3W4X1)
